Organism: Limosilactobacillus secaliphilus. Proteins placed by automatic annotation (unreviewed entries).

Other members. Genes: acpP (IV45_GL000131, A0A0R2I644)

Pathway: fatty acid biosynthesis (lipid metabolism) in Limosilactobacillus secaliphilus.
